Organism: Rattus norvegicus (translated from human by orthology)
Evidence: text mining, prediction, high-throughput screens or automatic expansion of pathway diagrams; not curated as such by hand

Text-mined or predicted regulation:
- Tcf7l2 induces transcription of [this gene product] [TFactS, DoRothEA confidence D; PMID 16299383]
- Transcription factors without a cited paper, each regulates transcription of [this gene product]: A0A8I5ZMQ8, Egr1, Ets1, Fos, Foxa1, Gata3, Hnf4a, Mitf, Runx1, Tfap2c [PAZAR, DoRothEA confidence D]; Gata2 [ENCODE-proximal, PAZAR, DoRothEA confidence D]; Mbd2, Nr1h2, Zc3h8 [ReMap, DoRothEA confidence D]

Target: Ntsr1
Identifier: P20789
Protein name: Neurotensin receptor type 1